MapMan bin: DNA damage response > DNA repair polymerase activities > DNA polymerase zeta heterodimer > processivity subunit REV7
Species: Allium sativum
Database: MapMan bin assignment (PLAZA 5.0)
Identifier: 14.2.6.2
Parent bin: DNA damage response > DNA repair polymerase activities > DNA polymerase zeta heterodimer

Genes assigned to this bin (1):
- Asa7G03763
